Phenylacetate degradation in Geoalkalibacter subterraneus

Class: Aromatic compound metabolism. Proteins placed by automatic annotation (unreviewed entries).

Member: phenylacetate--CoA ligase (EC 6.2.1.30). Genes: GSUB_09095 (A0A0B5FPS6), GSUB_09105 (A0A0B5FSU1)
  2-phenylacetate + ATP + CoA = phenylacetyl-CoA + AMP + diphosphate [RHEA:20956]
